One subsystem of EMBL GEMs Lacimicrobium alkaliphilum YelD216, a genome-scale metabolic model of Lacimicrobium alkaliphilum YelD216: 146 reactions and 138 genes.
The model file names no subsystems; reactions are grouped by the subsystem or pathway that their identifiers have in BiGG, VMH, KEGG or MetaCyc, so a group may be only a fragment of its pathway.

1. 4-amino-4-deoxychorismate synthase, EC 2.6.1.85
   Chorismate + L-Glutamine => 4-amino-4-deoxychorismate + L-Glutamate  (cytosol)
   Genes: WP_062483234.1 and WP_082633244.1

2. 4-aminobenzoate synthase, EC 4.1.3.38
   4-amino-4-deoxychorismate => 4-Aminobenzoate + H+ + Pyruvate  (cytosol)
   Genes: WP_062484105.1 or WP_082633204.1

3. Dihydropteroate synthase, EC 2.5.1.15
   4-Aminobenzoate + 6-hydroxymethyl-dihydropterin pyrophosphate => Dihydropteroate + Diphosphate  (cytosol)
   Genes: WP_062478046.1

4. Dihydrofolate synthase, EC 6.3.2.17
   ATP + Dihydropteroate + L-Glutamate => ADP + 7,8-Dihydrofolate + H+ + Phosphate  (cytosol)
   Genes: WP_062477389.1

5. Dihydrofolate reductase, EC 1.5.1.3
   7,8-Dihydrofolate + H+ + NADPH <=> NADP+ + 5,6,7,8-Tetrahydrofolate  (cytosol)
   Genes: WP_062476627.1 or WP_062482084.1

6. 1-deoxy-D-xylulose 5-phosphate synthase, EC 2.2.1.7
   Glyceraldehyde 3-phosphate + H+ + Pyruvate => CO2 + 1-deoxy-D-xylulose 5-phosphate  (cytosol)
   Genes: WP_062482384.1

7. 1-deoxy-D-xylulose reductoisomerase, EC 1.1.1.267
   1-deoxy-D-xylulose 5-phosphate + H+ + NADPH => 2-C-methyl-D-erythritol 4-phosphate + NADP+  (cytosol)
   Genes: WP_062477525.1

8. 2-C-methyl-D-erythritol 4-phosphate cytidylyltransferase, EC 2.7.7.60
   2-C-methyl-D-erythritol 4-phosphate + CTP + H+ => 4-(cytidine 5'-diphospho)-2-C-methyl-D-erythritol + Diphosphate  (cytosol)
   Genes: WP_062484294.1

9. 4-(cytidine 5'-diphospho)-2-C-methyl-D-erythritol kinase, EC 2.7.1.148
   4-(cytidine 5'-diphospho)-2-C-methyl-D-erythritol + ATP => 2-phospho-4-(cytidine 5'-diphospho)-2-C-methyl-D-erythritol + ADP + H+  (cytosol)
   Genes: WP_062478579.1

10. 2-C-methyl-D-erythritol 2,4-cyclodiphosphate synthase, EC 4.6.1.12
   2-phospho-4-(cytidine 5'-diphospho)-2-C-methyl-D-erythritol => 2-C-methyl-D-erythritol 2,4-cyclodiphosphate + CMP  (cytosol)
   Genes: WP_062482022.1

11. 2C-methyl-D-erythritol 2,4 cyclodiphosphate dehydratase
   2-C-methyl-D-erythritol 2,4-cyclodiphosphate + NADH => 1-hydroxy-2-methyl-2-(E)-butenyl 4-diphosphate + H2O + NAD+  (cytosol)
   Genes: WP_062481485.1

12. 1-hydroxy-2-methyl-2-(E)-butenyl 4-diphosphate reductase (dmpp), EC 1.17.1.2
   H+ + 1-hydroxy-2-methyl-2-(E)-butenyl 4-diphosphate + NADH => Dimethylallyl diphosphate + H2O + NAD+  (cytosol)
   Genes: WP_062479863.1 or WP_062481154.1

13. Dimethylallyltranstransferase, EC 2.5.1.1
   Dimethylallyl diphosphate + Isopentenyl diphosphate => Geranyl diphosphate + Diphosphate  (cytosol)
   Genes: WP_062482385.1

14. Geranyltranstransferase, EC 2.5.1.10
   Geranyl diphosphate + Isopentenyl diphosphate => Farnesyl diphosphate + Diphosphate  (cytosol)
   Genes: WP_062482385.1

15. Heme O synthase, EC 2.5.1.-
   Farnesyl diphosphate + H2O + Protoheme => Heme O + Diphosphate  (cytosol)
   Genes: WP_062483496.1

16. Octaprenyl pyrophosphate synthase, EC 2.5.1.90
   Farnesyl diphosphate + 5 Isopentenyl diphosphate => All-trans-Octaprenyl diphosphate + 5 Diphosphate  (cytosol)
   Genes: WP_062483926.1

17. 1,4-dihydroxy-2-naphthoate octaprenyltransferase
   1,4-Dihydroxy-2-naphthoate + All-trans-Octaprenyl diphosphate => 2-Demethylmenaquinone 8 + CO2 + H+ + Diphosphate  (cytosol)

18. S-adenosylmethione:2-demethylmenaquinone methyltransferase
   2-Demethylmenaquinone 8 + S-Adenosyl-L-methionine => S-Adenosyl-L-homocysteine + H+ + Menaquinone 8  (cytosol)
   Genes: WP_062474980.1 or WP_062483355.1

19. L-aspartate oxidase
   L-Aspartate + Menaquinone 8 => H+ + Iminoaspartate + Menaquinol 8  (cytosol)
   Genes: WP_062477282.1

20. Quinolinate synthase, EC 2.5.1.72
   Dihydroxyacetone phosphate + Iminoaspartate => 2 H2O + Phosphate + Quinolinate  (cytosol)
   Genes: WP_062484072.1

21. Nicotinate-nucleotide diphosphorylase (carboxylating), EC 2.4.2.19
   2 H+ + 5-Phospho-alpha-D-ribose 1-diphosphate + Quinolinate => CO2 + Nicotinate D-ribonucleotide + Diphosphate  (cytosol)
   Genes: WP_062482361.1

22. Hydroxybenzoate octaprenyltransferase, EC 2.5.1.39
   4-Hydroxybenzoate + All-trans-Octaprenyl diphosphate => 3-Octaprenyl-4-hydroxybenzoate + Diphosphate  (cytosol)
   Genes: WP_062483515.1

23. Octaprenyl-hydroxybenzoate decarboxylase, EC 4.1.1.98
   3-Octaprenyl-4-hydroxybenzoate + H+ => 2-Octaprenylphenol + CO2  (cytosol)
   Genes: WP_062475065.1

24. 2-Octaprenylphenol hydroxylase
   2-Octaprenylphenol + 0.5 O2 => 2-Octaprenyl-6-hydroxyphenol  (cytosol)
   Genes: WP_062483359.1

25. Undecaprenyl diphosphate synthase, EC 2.5.1, 2.5.1.31, 2.5.1.
   Farnesyl diphosphate + 8 Isopentenyl diphosphate => 8 Diphosphate + Undecaprenyl diphosphate  (cytosol)
   Genes: WP_062477519.1

26. 1-hydroxy-2-methyl-2-(E)-butenyl 4-diphosphate reductase (ipdp), EC 1.17.1.2
   H+ + 1-hydroxy-2-methyl-2-(E)-butenyl 4-diphosphate + NADH => H2O + Isopentenyl diphosphate + NAD+  (cytosol)
   Genes: WP_062479863.1 or WP_062481154.1

27. 2C-methyl-D-erythritol 2,4 cyclodiphosphate dehydratase
   2-C-methyl-D-erythritol 2,4-cyclodiphosphate + 2 Flavodoxin reduced + H+ => 2 Flavodoxin semi oxidized + 1-hydroxy-2-methyl-2-(E)-butenyl 4-diphosphate + H2O  (cytosol)
   Genes: (WP_062480055.1 and WP_062481485.1) or (WP_062481485.1 and WP_062482081.1)

28. Pyridoxine 5'-phosphate synthase
   1-deoxy-D-xylulose 5-phosphate + NAD+ + O-Phospho-4-hydroxy-L-threonine => CO2 + H+ + 2 H2O + NADH + Pyridoxine 5'-phosphate + Phosphate  (cytosol)
   Genes: WP_062476642.1 and WP_062484298.1

29. Pyridoxine 5'-phosphate oxidase, EC 1.4.3.5
   O2 + Pyridoxine 5'-phosphate => Hydrogen peroxide + Pyridoxal 5'-phosphate  (cytosol)
   Genes: WP_062477303.1 or WP_062478948.1

30. D-alanine transaminase
   D-Alanine + Pyridoxal 5'-phosphate => Pyridoxamine 5'-phosphate + Pyruvate  (cytosol)
   Genes: WP_062481240.1

31. Hypothetical enyme, EC 3.1.3.74
   H2O + Pyridoxamine 5'-phosphate => Phosphate + Pyridoxamine  (cytosol)

32. Pyridoxamine 5'-phosphate oxidase, EC 1.4.3.5
   H2O + O2 + Pyridoxamine 5'-phosphate => Hydrogen peroxide + Ammonium + Pyridoxal 5'-phosphate  (cytosol)
   Genes: WP_062477303.1 or WP_062478948.1

33. Alanine transaminase
   L-Alanine + Pyridoxal 5'-phosphate => Pyridoxamine 5'-phosphate + Pyruvate  (cytosol)
   Genes: WP_062481240.1

34. Thiazole phosphate synthesis
   ATP + L-Cysteine + 1-deoxy-D-xylulose 5-phosphate + L-Tyrosine => 4-Methyl-5-(2-phosphoethyl)-thiazole + L-Alanine + AMP + CO2 + H+ + H2O + Diphosphate + 4-Hydroxy-benzyl alcohol  (cytosol)
   Genes: WP_062481221.1 or (WP_062481509.1 and WP_062481679.1 and WP_062481696.1 and WP_062481699.1 and WP_062482391.1 and WP_082633292.1)

35. Thiamine-phosphate diphosphorylase, EC 2.5.1.3
   2-Methyl-4-amino-5-hydroxymethylpyrimidine diphosphate + 4-Methyl-5-(2-phosphoethyl)-thiazole + H+ => Diphosphate + Thiamin monophosphate  (cytosol)
   Genes: WP_062481677.1

36. Thiamine-phosphate kinase, EC 2.7.4.16
   ATP + Thiamin monophosphate => ADP + Thiamine diphosphate  (cytosol)
   Genes: WP_062481221.1 or WP_062482391.1

37. Thiazole phosphate synthesis
   ATP + Dehydroglycine + 1-deoxy-D-xylulose 5-phosphate + H+ + IscS with bound sulfur + NADPH => 4-Methyl-5-(2-phosphoethyl)-thiazole + AMP + CO2 + 2 H2O + IscS sulfur acceptor protein + NADP+ + Diphosphate  (cytosol)
   Genes: WP_062481509.1 and WP_062481679.1 and WP_062481699.1 and WP_062482391.1 and WP_082633292.1

38. ISC Cysteine desulfuration
   L-Cysteine + IscS sulfur acceptor protein => L-Alanine + IscS with bound sulfur  (cytosol)
   Genes: WP_062481509.1

39. MoaD sulfuration (nadh, assumed)
   IscS with bound sulfur + MoaD Protein with bound AMP + NADH => AMP + IscS sulfur acceptor protein + MoaD Protein with thiocarboxylate + NAD+  (cytosol)
   Genes: WP_062478183.1 and WP_062481509.1

40. Molybdopterin synthase
   Cyclic pyranopterin monophosphate + Cu2+ + 2 MoaD Protein with thiocarboxylate => 5 H+ + 2 MoaD Protein with carboxylate + Molybdopterin  (cytosol)
   Genes: WP_062478180.1 and WP_062478183.1

41. Molybdopterin synthase sulfurylase
   ATP + H+ + MoaD Protein with carboxylate => MoaD Protein with bound AMP + Diphosphate  (cytosol)
   Genes: WP_062478331.1 or WP_062480252.1

42. Molybdopterin adenylyltransferase, EC 2.7.7.75
   ATP + H+ + Molybdopterin => Adenylated molybdopterin + Diphosphate  (cytosol)
   Genes: WP_062478189.1 or WP_062478235.1

43. Bis-molybdenum cofactor synthase
   Molybdenum cofactor + Adenylated molybdopterin => AMP + Bis-molybdenum cofactor + Cu2+  (cytosol)
   Genes: WP_062478198.1

44. Bis-molybdopterin guanine dinucleotide synthase (single GDP)
   Bis-molybdenum cofactor + GTP + H+ => Bis-molybdopterin mono-guanine dinucleotide + Diphosphate  (cytosol)
   Genes: WP_062478192.1

45. Bis-molybdopterin guanine dinucleotide synthase
   Bis-molybdopterin mono-guanine dinucleotide + GTP + H+ => Bis-molybdopterin guanine dinucleotide + Diphosphate  (cytosol)
   Genes: WP_062478192.1

46. Molybdenum cofactor synthase
   2 H+ + Molybdate + Adenylated molybdopterin => AMP + Cu2+ + H2O + Molybdenum cofactor  (cytosol)
   Genes: WP_062478198.1

47. Gamma-glutamylcysteine synthetase, EC 6.3.2.2
   ATP + L-Cysteine + L-Glutamate => ADP + Gamma-L-Glutamyl-L-cysteine + H+ + Phosphate  (cytosol)
   Genes: WP_062481211.1

48. Glutathione synthetase, EC 6.3.2.3
   ATP + Gamma-L-Glutamyl-L-cysteine + Glycine => ADP + Reduced glutathione + H+ + Phosphate  (cytosol)
   Genes: WP_062474968.1 or WP_062482193.1

49. Formaldehyde glutathione ligase (spontaneous), EC 4.4.1.22
   Formaldehyde + Reduced glutathione <=> Hydroxymethylglutathione  (cytosol)
   Genes: none (spontaneous)

50. Formaldehyde dehydrogenase, EC 1.1.1, 1.1.1.284
   Hydroxymethylglutathione + NAD+ <=> S-Formylglutathione + H+ + NADH  (cytosol)

51. S-Formylglutathione hydralase, EC 3.1.2.12
   S-Formylglutathione + H2O => Formate + Reduced glutathione + H+  (cytosol)
   Genes: WP_062481829.1

52. Glutathione oxidoreductase, EC 1.8.1.7
   Oxidized glutathione + H+ + NADPH <=> 2 Reduced glutathione + NADP+  (cytosol)
   Genes: WP_062483348.1

53. Glutamyl-tRNA synthetase, EC 6.1.1.24
   ATP + L-Glutamate + TRNA (Glu) => AMP + L-Glutamyl-tRNA(Glu) + Diphosphate  (cytosol)
   Genes: WP_062475887.1 or WP_062478796.1

54. Glutamyl-tRNA reductase, EC 1.2.1.70
   L-Glutamyl-tRNA(Glu) + H+ + NADPH => L-Glutamate 1-semialdehyde + NADP+ + TRNA (Glu)  (cytosol)
   Genes: WP_062478585.1

55. Glutamate-1-semialdehyde aminotransferase, EC 5.4.3.8
   L-Glutamate 1-semialdehyde <=> 5-Amino-4-oxopentanoate  (cytosol)
   Genes: WP_062476165.1

56. Porphobilinogen synthase, EC 4.2.1.24
   2 5-Amino-4-oxopentanoate => H+ + 2 H2O + Porphobilinogen  (cytosol)
   Genes: WP_062483372.1

57. Hydroxymethylbilane synthase, EC 4.3.1.8
   H2O + 4 Porphobilinogen => Hydroxymethylbilane + 4 Ammonium  (cytosol)
   Genes: WP_062483183.1

58. Uroporphyrinogen-III synthase, EC 4.2.1.75
   Hydroxymethylbilane => H2O + Uroporphyrinogen III  (cytosol)

59. Uroporphyrinogen methyltransferase, EC 2.1.1.107
   2 S-Adenosyl-L-methionine + Uroporphyrinogen III => 2 S-Adenosyl-L-homocysteine + Dihydrosirohydrochlorin + H+  (cytosol)
   Genes: WP_062476704.1 or WP_082633201.1 or WP_082633332.1

60. Sirohydrochlorin dehydrogenase (NAD), EC 1.3.1.76
   Dihydrosirohydrochlorin + NAD+ => H+ + NADH + Sirohydrochlorin  (cytosol)
   Genes: WP_062476704.1 or WP_082633201.1

61. Sirohydrochlorin ferrochelatase, EC 4.99.1.4
   Fe2+ + Sirohydrochlorin => 3 H+ + Siroheme  (cytosol)
   Genes: WP_062476704.1 or WP_082633201.1

62. Uroporphyrinogen decarboxylase (uroporphyrinogen III), EC 4.1.1.37
   4 H+ + Uroporphyrinogen III => 4 CO2 + Coproporphyrinogen III  (cytosol)
   Genes: WP_062483386.1

63. Coproporphyrinogen oxidase (O2 required), EC 1.3.3.3
   Coproporphyrinogen III + 2 H+ + O2 => 2 CO2 + 2 H2O + Protoporphyrinogen IX  (cytosol)
   Genes: WP_062483575.1

64. Protoporphyrinogen oxidase (aerobic), EC 1.3.3.4
   1.5 O2 + Protoporphyrinogen IX => 3 H2O + Protoporphyrin  (cytosol)
   Genes: WP_062476211.1 or WP_062478592.1

65. Ferrochelatase, EC 4.99.1.1
   Fe2+ + Protoporphyrin => 2 H+ + Protoheme  (cytosol)
   Genes: WP_062482538.1

66. Oxygen Independent coproporphyrinogen-III oxidase, EC 1.3.99.22
   2 S-Adenosyl-L-methionine + Coproporphyrinogen III => 2 CO2 + 2 5'-Deoxyadenosine + 2 L-Methionine + Protoporphyrinogen IX  (cytosol)
   Genes: WP_062483695.1 or WP_082633409.1

67. 5'-deoxyadenosine nuclosidase
   5'-Deoxyadenosine + H2O => 5'-deoxyribose + Adenine  (cytosol)
   Genes: WP_062476281.1

68. O-Phospho-4-hydroxy-L-threonine:2-oxoglutarate aminotransferase, EC 2.6.1.52
   L-Glutamate + 2-Oxo-3-hydroxy-4-phosphobutanoate <=> 2-Oxoglutarate + O-Phospho-4-hydroxy-L-threonine  (cytosol)
   Genes: WP_062479868.1

69. 4-Hydroxy-L-threonine synthase, EC 4.2.3.1
   H2O + O-Phospho-4-hydroxy-L-threonine => 4-Hydroxy-L-threonine + Phosphate  (cytosol)
   Genes: WP_062482263.1

70. 4-Hydroxy-L-threonine kinase, EC 2.7.1
   4-Hydroxy-L-threonine + ATP => ADP + H+ + O-Phospho-4-hydroxy-L-threonine  (cytosol)
   Genes: WP_062482266.1

71. S-adenosylmethione:2-demthylmenaquinole methyltransferase (menaquinone 8), EC 2.1.1.163
   2-Demethylmenaquinol 8 + S-Adenosyl-L-methionine => S-Adenosyl-L-homocysteine + H+ + Menaquinol 8  (cytosol)
   Genes: WP_062483355.1

72. 4-amino-2-methyl-5-phosphomethylpyrimidine synthetase
   5-amino-1-(5-phospho-D-ribosyl)imidazole + H2O => 4-Amino-2-methyl-5-phosphomethylpyrimidine + 2 Formate + 4 H+  (cytosol)
   Genes: WP_062481674.1

73. Phosphomethylpyrimidine kinase, EC 2.7.4.7
   4-Amino-2-methyl-5-phosphomethylpyrimidine + ATP => 2-Methyl-4-amino-5-hydroxymethylpyrimidine diphosphate + ADP  (cytosol)

74. 4-amino-2-methyl-5-phosphomethylpyrimidine synthetase
   5-amino-1-(5-phospho-D-ribosyl)imidazole + H2O + NAD+ => 4-Amino-2-methyl-5-phosphomethylpyrimidine + 2 Formate + 3 H+ + NADH  (cytosol)
   Genes: WP_062481674.1

75. Aspartate 1-decarboxylase, EC 4.1.1.15
   L-Aspartate + H+ => Beta-Alanine + CO2  (cytosol)
   Genes: WP_062475901.1

76. Pantothenate synthase, EC 6.3.2.1
   Beta-Alanine + ATP + (R)-Pantoate => AMP + H+ + (R)-Pantothenate + Diphosphate  (cytosol)
   Genes: WP_062475895.1

77. Pantothenate kinase, EC 2.7.1.33
   ATP + (R)-Pantothenate => D-4'-Phosphopantothenate + ADP + H+  (cytosol)
   Genes: WP_062476594.1 or WP_082633127.1

78. Phosphopantothenate-cysteine ligase, EC 6.3.2.5
   D-4'-Phosphopantothenate + CTP + L-Cysteine => N-((R)-4-Phosphopantothenoyl)-L-cysteine + CMP + H+ + Diphosphate  (cytosol)
   Genes: WP_062483553.1

79. Phosphopantothenoylcysteine decarboxylase, EC 4.1.1.36
   N-((R)-4-Phosphopantothenoyl)-L-cysteine + H+ => CO2 + Pantetheine 4'-phosphate  (cytosol)
   Genes: WP_062483553.1

80. Pantetheine-phosphate adenylyltransferase, EC 2.7.7.3
   ATP + H+ + Pantetheine 4'-phosphate => Dephospho-CoA + Diphosphate  (cytosol)
   Genes: WP_062483541.1

81. Dephospho-CoA kinase, EC 2.7.1.24
   ATP + Dephospho-CoA => ADP + CoA + H+  (cytosol)
   Genes: WP_062482376.1

82. L-aspartate oxidase
   L-Aspartate + Ubiquinone-8 => H+ + Iminoaspartate + Ubiquinol-8  (cytosol)
   Genes: WP_062477282.1

83. L-aspartate oxidase, EC 1.5.99
   L-Aspartate + Fumarate => H+ + Iminoaspartate + Succinate  (cytosol)
   Genes: WP_062477282.1

84. L-aspartate oxidase, EC 1.4.3.16
   L-Aspartate + O2 => H+ + Hydrogen peroxide + Iminoaspartate  (cytosol)
   Genes: WP_062477282.1

85. Biotin synthase (ala-L producing)
   L-Cysteine + Dethiobiotin => L-Alanine + Biotin + 2 H+  (cytosol)
   Genes: WP_062479844.1

86. Biotin synthase, EC 2.8.1.6
   Dethiobiotin + 2 Sulfur <=> Biotin + Hydrogen sulfide  (cytosol)

87. Biotin synthase, EC 2.8.1.6
   S-Adenosyl-L-methionine + Dethiobiotin + Sulfur => Biotin + 5'-Deoxyadenosine + H+ + L-Methionine  (cytosol)
   Genes: WP_062479844.1

88. Chorismate pyruvate lyase, EC 4.1.3.40
   Chorismate => 4-Hydroxybenzoate + Pyruvate  (cytosol)
   Genes: WP_082633346.1

89. Cyclic pyranopterin monophosphate synthase, EC 4.1.99.18
   GTP + H2O => Cyclic pyranopterin monophosphate + Diphosphate  (cytosol)
   Genes: WP_062478186.1 and WP_062478195.1

90. 3,4-Dihydroxy-2-butanone-4-phosphate synthase, EC 4.1.99.12
   D-Ribulose 5-phosphate => 3,4-dihydroxy-2-butanone 4-phosphate + Formate + H+  (cytosol)
   Genes: WP_062475039.1 or WP_062481227.1

91. Riboflavin synthase, EC 2.5.1.78
   4-(1-D-Ribitylamino)-5-aminouracil + 3,4-dihydroxy-2-butanone 4-phosphate => 6,7-Dimethyl-8-(1-D-ribityl)lumazine + 2 H2O + Phosphate  (cytosol)
   Genes: WP_062481225.1

92. Riboflavin synthase, EC 2.5.1.9
   2 6,7-Dimethyl-8-(1-D-ribityl)lumazine => 4-(1-D-Ribitylamino)-5-aminouracil + Riboflavin  (cytosol)
   Genes: WP_062481229.1

93. Flavin reductase, EC 1.5.1.41
   H+ + NADPH + Riboflavin => NADP+ + Reduced riboflavin  (cytosol)
   Genes: WP_062475067.1 or (WP_062480791.1 and WP_062484198.1)

94. Flavin reductase (NAD), EC 1.5.1.41
   H+ + NADH + Riboflavin => NAD+ + Reduced riboflavin  (cytosol)
   Genes: WP_062475067.1

95. Riboflavin kinase, EC 2.7.1.26
   ATP + Riboflavin => ADP + FMN + H+  (cytosol)
   Genes: WP_062481162.1

96. FMN adenylyltransferase, EC 2.7.7.2
   ATP + FMN + H+ => FAD + Diphosphate  (cytosol)
   Genes: WP_062481162.1

97. FMN reductase, EC 1.5.1.42
   FMN + H+ + NADH => Reduced FMN + NAD+  (cytosol)
   Genes: WP_062474825.1 or WP_062475067.1 or WP_062479337.1

98. FMN reductase, EC 1.5.1.39
   FMN + H+ + NADPH => Reduced FMN + NADP+  (cytosol)
   Genes: WP_062474825.1 or WP_062475067.1 or (WP_062480791.1 and WP_062484198.1)

99. 2,3-dihydroxybenzoylserine hydrolase
   2,3-dihydroxybenzoylserine + H2O => 2,3-Dihydroxybenzoate + L-Serine  (cytosol)

100. 2,3-dihydroxybenzoate adenylate synthase, EC 2.7.7.58
   2,3-Dihydroxybenzoate + ATP => (2,3-Dihydroxybenzoyl)adenylate + Diphosphate  (cytosol)

101. Enterochelin synthase
   3 (2,3-Dihydroxybenzoyl)adenylate + 3 L-seryl-AMP => 6 AMP + Enterochelin + 9 H+  (cytosol)

102. (L-seryl)adenylate synthase
   ATP + H+ + L-Serine <=> Diphosphate + L-seryl-AMP  (cytosol)

103. 1-Deoxy-D-xylulose kinase, EC 2.7.1
   ATP + 1-deoxy-D-xylulose => ADP + 1-deoxy-D-xylulose 5-phosphate + H+  (cytosol)
   Genes: WP_062483168.1

104. Erythrose 4-phosphate dehydrogenase, EC 1.2.1.72
   D-Erythrose 4-phosphate + H2O + NAD+ <=> 4-Phospho-D-erythronate + 2 H+ + NADH  (cytosol)
   Genes: WP_062482151.1

105. Erythronate 4-phosphate (4per) dehydrogenase, EC 1.1.1.290
   4-Phospho-D-erythronate + NAD+ <=> H+ + NADH + 2-Oxo-3-hydroxy-4-phosphobutanoate  (cytosol)
   Genes: WP_062477378.1

106. FAD reductase, EC 1.5.1.45
   FAD + H+ + NADH => FADH2 + NAD+  (cytosol)
   Genes: WP_062475067.1

107. FAD reductase, EC 1.5.1.45
   FAD + H+ + NADPH => FADH2 + NADP+  (cytosol)
   Genes: WP_062480791.1 and WP_062484198.1

108. GDP diphosphokinase, EC 2.7.6.5
   ATP + GDP => AMP + H+ + Guanosine 3',5'-bis(diphosphate)  (cytosol)
   Genes: WP_062475638.1 or WP_062482050.1

109. Guanosine-3',5'-bis(diphosphate) 3'-diphosphatase, EC 3.1.7.2
   H2O + Guanosine 3',5'-bis(diphosphate) => GDP + Diphosphate  (cytosol)
   Genes: WP_062475638.1

110. Glutathione hydralase (periplasmic), EC 3.4.19, 3.4.19.13
   Reduced glutathione + H2O => Cys-Gly + L-Glutamate  (periplasm)
   Genes: WP_062483193.1

111. GTP cyclohydrolase I, EC 3.5.4.16
   GTP + H2O => 2-Amino-4-hydroxy-6-(erythro-1,2,3-trihydroxypropyl)dihydropteridine triphosphate + Formate + H+  (cytosol)
   Genes: WP_062475443.1

112. Dihydroneopterin triphosphate pyrophosphatase, EC 3.6.1.67
   2-Amino-4-hydroxy-6-(erythro-1,2,3-trihydroxypropyl)dihydropteridine triphosphate + H2O => Dihydroneopterin monophosphate + H+ + Diphosphate  (cytosol)
   Genes: WP_062476805.1 or WP_062480689.1 or WP_062483743.1 or WP_062484319.1

113. Dihydroneopterin monophosphate dephosphorylase, EC 3.6.1.-
   Dihydroneopterin monophosphate + H2O => Dihydroneopterin + Phosphate  (cytosol)
   Genes: WP_062476805.1 or WP_062483743.1

114. Dihydroneopterin aldolase reversible, EC 4.1.2.25
   Dihydroneopterin <=> 6-hydroxymethyl dihydropterin + Glycolaldehyde  (cytosol)
   Genes: WP_062481941.1

115. 6-hydroxymethyl-dihydropterin pyrophosphokinase, EC 2.7.6.3
   6-hydroxymethyl dihydropterin + ATP => 6-hydroxymethyl-dihydropterin pyrophosphate + AMP + H+  (cytosol)
   Genes: WP_062475890.1

116. GTP cyclohydrolase II (25drapp), EC 3.5.4.25
   GTP + 3 H2O => 2,5-Diamino-6-(ribosylamino)-4-(3H)-pyrimidinone 5'-phosphate + Formate + 2 H+ + Diphosphate  (cytosol)
   Genes: WP_062475039.1

117. Diaminohydroxyphosphoribosylaminopryrimidine deaminase (25drapp), EC 3.5.4.26
   2,5-Diamino-6-(ribosylamino)-4-(3H)-pyrimidinone 5'-phosphate + H+ + H2O => 5-Amino-6-(5'-phosphoribosylamino)uracil + Ammonium  (cytosol)
   Genes: WP_062481232.1

118. 5-amino-6-(5-phosphoribosylamino)uracil reductase, EC 1.1.1.193
   5-Amino-6-(5'-phosphoribosylamino)uracil + H+ + NADPH => 5-Amino-6-(5'-phosphoribitylamino)uracil + NADP+  (cytosol)
   Genes: WP_062481232.1

119. Pyrimidine phosphatase, EC 3.1.3.-
   5-Amino-6-(5'-phosphoribitylamino)uracil + H2O => 4-(1-D-Ribitylamino)-5-aminouracil + Phosphate  (cytosol)
   Genes: WP_082633309.1

120. GTP diphosphokinase, EC 2.7.6.5
   ATP + GTP => AMP + Guanosine 3'-diphosphate 5'-triphosphate + H+  (cytosol)
   Genes: WP_062474872.1 or WP_062482050.1

121. Guanosine 3'-diphosphate 5'-triphosphate 3'-diphosphatase, EC 3.1.7.2
   Guanosine 3'-diphosphate 5'-triphosphate + H2O => GTP + Diphosphate  (cytosol)
   Genes: WP_062475638.1

122. Guanosine-5'-triphosphate,3'-diphosphate diphosphatase, EC 3.6.1.40
   Guanosine 3'-diphosphate 5'-triphosphate + H2O => H+ + Phosphate + Guanosine 3',5'-bis(diphosphate)  (cytosol)
   Genes: WP_062481640.1 or WP_062483374.1

123. Lipoyl(octanoyl) transferase
   H+ + Octanoyl-ACP (n-C8:0ACP) => Acyl carrier protein + Octanoate (protein bound)  (cytosol)
   Genes: WP_062480656.1

124. Lipoate synthase
   [4Fe-4S] iron-sulfur cluster + 2 S-Adenosyl-L-methionine + H+ + NAD+ + Octanoate (protein bound) => [2Fe-2S] iron-sulfur cluster + 2 5'-Deoxyadenosine + 2 Fe2+ + Lipoate (protein bound) + 2 L-Methionine + NADH  (cytosol)
   Genes: WP_062480658.1

125. Biotin synthase
   [2Fe-2S] iron-sulfur cluster + S-Adenosyl-L-methionine + Dethiobiotin => [2Fe-1S] desulfurated iron-sulfur cluster + Biotin + 5'-Deoxyadenosine + H+ + L-Methionine  (cytosol)
   Genes: WP_062479844.1

126. SUF [2Fe-2S] regeneration
   [2Fe-1S] desulfurated iron-sulfur cluster + ATP + H2O + SufBCD scaffold complex + SufSE with bound sulfur => ADP + 5 H+ + Phosphate + SufBCD with bound [2Fe-2S] cluster + SufSE sulfur acceptor complex  (cytosol)
   Genes: WP_062481495.1 and WP_062481497.1 and WP_062481499.1 and WP_062481502.1 and WP_062481507.1

127. SUF [2Fe-2S] Synthesis II
   ATP + FADH2 + 2 Fe2+ + H2O + SufBCD with bound [2Fe-2S] cluster + 2 SufSE with bound sulfur => ADP + FAD + 7 H+ + Phosphate + SufBCD with two bound [2Fe-2S] clusters + 2 SufSE sulfur acceptor complex  (cytosol)

128. SUF [4Fe-4S] Reduction
   FADH2 + 2 H+ + SufBCD with two bound [2Fe-2S] clusters => FAD + SufBCD with bound [4Fe-4S] cluster  (cytosol)
   Genes: WP_062481495.1 and WP_062481497.1 and WP_062481499.1

129. SUF [4Fe-4S] Transfer
   4 H+ + SufBCD with bound [4Fe-4S] cluster => [4Fe-4S] iron-sulfur cluster + SufBCD scaffold complex  (cytosol)
   Genes: WP_062481495.1 and WP_062481497.1 and WP_062481499.1 and WP_062481503.1

130. Iron-sulfur cluster damage (peroxide, spontaneous)
   2 [4Fe-4S] iron-sulfur cluster + 2 H+ + Hydrogen peroxide => 2 [3Fe-4S] damaged iron-sulfur cluster + 2 Fe3+ + 2 H2O  (cytosol)
   Genes: none (spontaneous)

131. Iron-sulfur cluster repair
   [3Fe-4S] damaged iron-sulfur cluster + Fe2+ => [4Fe-4S] iron-sulfur cluster  (cytosol)
   Genes: WP_062478337.1

132. Fe(III) reduction
   FADH2 + 2 Fe3+ => FAD + 2 Fe2+ + 2 H+  (cytosol)
   Genes: WP_062475067.1

133. SUF Cysteine desulfuration
   L-Cysteine + SufSE sulfur acceptor complex => L-Alanine + SufSE with bound sulfur  (cytosol)
   Genes: WP_062481502.1 and WP_062481507.1

134. SUF [2Fe-2S] Transfer
   4 H+ + SufBCD with bound [2Fe-2S] cluster => [2Fe-2S] iron-sulfur cluster + SufBCD scaffold complex  (cytosol)
   Genes: WP_062481495.1 and WP_062481497.1 and WP_062481499.1 and WP_062481503.1

135. 3-methyl-2-oxobutanoate hydroxymethyltransferase, EC 2.1.2.11
   3-Methyl-2-oxobutanoate + H2O + 5,10-Methylenetetrahydrofolate => 2-Dehydropantoate + 5,6,7,8-Tetrahydrofolate  (cytosol)
   Genes: WP_062475892.1

136. 2-dehydropantoate 2-reductase, EC 1.1.1.169
   2-Dehydropantoate + H+ + NADPH => NADP+ + (R)-Pantoate  (cytosol)
   Genes: WP_062480107.1 or WP_062481216.1 or WP_062483717.1

137. NAD diphosphatase, EC 3.6.1.9
   H2O + NAD+ => AMP + 2 H+ + NMN  (cytosol)
   Genes: WP_062480156.1 or WP_062483384.1

138. Nicotinamide-nucleotide adenylyltransferase, EC 2.7.7.18
   ATP + H+ + NMN => NAD+ + Diphosphate  (cytosol)
   Genes: WP_062477996.1

139. NAD kinase, EC 2.7.1.23
   ATP + NAD+ => ADP + H+ + NADP+  (cytosol)
   Genes: WP_062484080.1

140. NAD synthase (nh3), EC 6.3.1.5
   ATP + Deamino-NAD+ + Ammonium => AMP + H+ + NAD+ + Diphosphate  (cytosol)
   Genes: WP_062481135.1

141. Nmn hydrolysis, EC 3.1.3.5
   H2O + NMN => Phosphate + N Ribosylnicotinamide C11H15N2O5  (extracellular space)
   Genes: WP_062480791.1

142. Nicotinamidase, EC 3.5.1.19
   H2O + Nicotinamide => Nicotinate + Ammonium  (cytosol)
   Genes: WP_062476614.1 or WP_062478553.1

143. Naphthoate synthase, EC 4.1.3.36
   O-Succinylbenzoyl-CoA => CoA + 1,4-Dihydroxy-2-naphthoate  (cytosol)
   Genes: WP_062478895.1

144. Pyridoxal kinase, EC 2.7.1.35
   ATP + Pyridoxal => ADP + H+ + Pyridoxal 5'-phosphate  (cytosol)

145. Ribosylnicotinamide kinase, EC 2.7.1.22
   ATP + N Ribosylnicotinamide C11H15N2O5 => ADP + H+ + NMN  (cytosol)
   Genes: WP_062481599.1

146. Tyrosine lyase, EC 4.1.99.19
   S-Adenosyl-L-methionine + NADPH + L-Tyrosine => P-Cresol + 5'-Deoxyadenosine + Dehydroglycine + H+ + L-Methionine + NADP+  (cytosol)
   Genes: WP_062481696.1

Subsystem: Cofactor and Prosthetic Group Biosynthesis